Heparin biosynthesis in Hydra vulgaris

Class: Glycan metabolism. Proteins placed by automatic annotation (unreviewed entries).

Member: heparosan-N-sulfate-glucuronate 5-epimerase (EC 5.1.3.17). Genes: GLCE (T2MIC3)
  [heparosan-N-sulfate](n) = [heparan-N-sulfate](n) [RHEA:20197]
Other members. Genes: NDST3 (T2MHN5)
